A KEGG organism pathway
Organism: Patiriisocius sp. Uisw_047 (Prokaryotes > Bacteria > Bacteroidota > Patiriisocius)
Derived from the reference map by orthology, which does not show that the pathway is active here.
Only part of this genome's gene assignments is listed here.

[Reactions]
- L-Glutamate => L-Glutamyl 5-phosphate. ATP + L-Glutamate <=> ADP + L-Glutamyl 5-phosphate (R00239, EC 2.7.2.11). Catalysed by glutamate 5-kinase: proB (ABXT71_01025).

This pathway is Arginine and proline metabolism - Patiriisocius sp. Uisw_047.
KEGG pathway patu00330
Class: Metabolism > Amino acid metabolism
